One subsystem of Gut microbiome atlas model msp_1519, a genome-scale metabolic model of unclassified Flavonifractor (metagenomic species pangenome msp_1519): 3 reactions.
The model file names no subsystems; reactions are grouped by the subsystem or pathway that their identifiers have in BiGG, VMH, KEGG or MetaCyc, so a group may be only a fragment of its pathway.

1. p-Methylbenzaldehyde:NADP+ oxidoreductase, EC 1.2.1.7
   H2O + NADP + p-Tolualdehyde → NADPH + 2 H+ + Toluate  (cytosol)

2. rxn03934, EC 1.2.1.7
   H2O + NADP + o-Tolualdehyde → NADPH + 2 H+ + o-Toluate  (cytosol)

3. rxn03935, EC 1.2.1.7
   H2O + NADP + m-Tolualdehyde → NADPH + 2 H+ + m-toluate  (cytosol)

Subsystem: Xylene degradation